Organism: Neisseria wadsworthii 9715. Proteins placed by automatic annotation (unreviewed entries).

Sub-pathway: acetyl-CoA from acetate
Step 1 of 2: acetate kinase (EC 2.7.2.1). Genes: ackA (HMPREF9370_1792, G4CRT2), ackA (HMPREF9370_1966, G4CSA6)
  acetate + ATP = acetyl phosphate + ADP [RHEA:11352]

Pathway: acetyl-CoA biosynthesis (metabolic intermediate biosynthesis) in Neisseria wadsworthii 9715.
